Putrescine biosynthesis III

Organism: Arachis ipaensis
Source: Plant Reactome R-AIP-1119551; GO: obsolete putrescine biosynthetic process from arginine, via ornithine (GO:0033387)

Inferred computationally, by protein orthology, from the curated rice pathway; names of forms and residue numbers follow that pathway's proteins.

Parent pathway: Amine and polyamine biosynthesis

Steps:

Reaction 1: Ornithine decarboxylase
Inputs: L-Orn
Outputs: CO2 + Putrescine
Compartment: cytosol
Catalysed by: Araip.MD8TF, ornithine decarboxylase activity (EC 4.1.1.17)
Where:
  L-Orn = L-ornithinium(1+)
  Putrescine = 1,4-butanediammonium
Leads on, in another pathway, to: Spermidine synthase (in Spermidine biosynthesis)

Participating genes (1): Araip.MD8TF